Organism: Neorickettsia findlayensis. Proteins placed by automatic annotation (unreviewed entries).

Sub-pathway: heme A from heme O
Step 1 of 1: heme a synthase (EC 1.17.99.9). Genes: ctaA (GP480_03475, A0A6P1GAV5)
  Fe(II)-heme o + 2 A + H2O = Fe(II)-heme a + 2 AH2 [RHEA:63388]

Pathway: heme A biosynthesis (porphyrin-containing compound metabolism) in Neorickettsia findlayensis.
